Selenium Metabolism (SMP0461006)

Organism: Alistipes shahii WAL 8301
Category: Metabolite Pathway / Metabolic
Propagated by homology from SMP0001908

Summary:
The selenium metabolism begins with the introduction of selenate and selenite to the cytosol through a sulphate permease system. Once in the cell, selenate can be reduced to selenite through nitrate reductases A and Z. Selenite then interacts with glutathione and 2 hydrogen ions resulting in the release of 2 water molecules, a hydroxide molecule, a glutathione disulfide and a selenodiglutathione. The latter compound then reacts with NADPH+H resulting in the release of a NADP, a glutathione and a glutathioselenol. Glutathiolselenol can then be oxidize resulting in a a glutathiolselenol ion which can then interact with a water molecule resulting in a release of glutathion and selenium Glutathiolselenol can also react with NADPH and hydrogen ion resulting in a release of glutathione, NADP, a hydroxide molecule and a hydrogen selenide. This compound can react in a reversible reaction by being oxidized resulting in a hydrogen selenide ion . This compound can then be phosphorylated by interacting with an ATP and releasing a AMP, a phosphate and a selenophosphate.

Reactions among these elements:
1. Selenite => Selenic acid
2. Selenite => Selenodiglutathione
3. Selenodiglutathione => glutathioselenol
4. glutathioselenol => Hydrogen selenide
5. Selenodiglutathione + Glutathione => Oxidized glutathione + glutathioselenol
6. Selenite + 4 Glutathione + 2 Hydrogen Ion => Selenodiglutathione + Oxidized glutathione + 3 Water

Compounds and other labels in the diagram:
Electron; Glutathione; glutathioselenium; glutathioselenol; Hydrogen Ion; Hydrogen selenide; hydrogen selenide ion; Hydroxide; NADP; NADPH; Oxidized glutathione; Peptide; Protein; Selenic acid; Selenite; Selenium; Selenodiglutathione; Selenophosphate